Organism: Allobranchiibius GilTou73, genome GCF_021391335.1 (Actinomycetota); 3 of 6 orthologous groups of one pathway present.

- GlnA, Glutamine synthetase (COG0174; EC 6.3.1.2): LVQ62_RS00790 (WP_233763763.1, 451 aa), LVQ62_RS10280 (WP_179481475.1, 474 aa), LVQ62_RS14030 (WP_233762489.1, 445 aa)
  L-glutamate + NH4(+) + ATP = L-glutamine + ADP + phosphate + H(+)
- GltB2, Glutamate synthase domain 2 (COG0069; EC 1.4.1.13): LVQ62_RS08850 (WP_179481953.1, 509 aa)
  2 L-glutamate + NADP(+) = L-glutamine + 2-oxoglutarate + NADPH + H(+)
- GltD, NADPH-dependent glutamate synthase small chain (COG0493; EC 1.4.1.13): LVQ62_RS00525 (WP_233763605.1, 678 aa), LVQ62_RS13330 (WP_233762283.1, 485 aa)
  2 L-glutamate + NADP(+) = L-glutamine + 2-oxoglutarate + NADPH + H(+)
Not found in this genome: GdhA (COG0334), GltB1 (COG0067), GltB3 (COG0070)

Pathway or system: Glutamine biosynthesis.
